A KEGG organism pathway
Organism: Thermodesulfobium acidiphilum (Prokaryotes > Bacteria > Thermodesulfobiota > Thermodesulfobium)
Derived from the reference map by orthology, which does not show that the pathway is active here.
Only part of this genome's gene assignments is listed here.

Reactions:
D-Glucose 1-phosphate => dTDP-glucose. dTTP + D-Glucose 1-phosphate <=> Diphosphate + dTDP-glucose (R02328, EC 2.7.7.24). Catalysed by glucose-1-phosphate thymidylyltransferase: TDSAC_0053.
dTDP-glucose => dTDP-4-oxo-6-deoxy-D-glucose. dTDP-glucose <=> dTDP-4-oxo-6-deoxy-D-glucose + H2O (R06513, EC 4.2.1.46). Catalysed by dTDP-glucose 4,6-dehydratase: TDSAC_0744.

This pathway is Acarbose and validamycin biosynthesis - Thermodesulfobium acidiphilum.
KEGG pathway taci00525
Class: Metabolism > Biosynthesis of other secondary metabolites
